Organism: Paraprevotella xylaniphila YIT 11841
Category: Metabolite Pathway / Metabolic
Propagated by homology from SMP0000815

## Reactions among these elements
1. L-Glutamic γ-semialdehyde <=> 1-Pyrroline-5-carboxylic acid
2. 1-Pyrroline-5-carboxylic acid + Hydrogen Ion + NADPH => NADP + L-Proline; catalyst: pyrroline-5-carboxylate reductase, Pyrroline-5-carboxylate reductase

## Proteins
Gamma-glutamyl phosphate reductase; Pyrroline-5-carboxylate reductase; Glutamate 5-kinase; Uncharacterized protein

## Genes in the diagram
proA, proC, HMPREF9442_03317, proB, HMPREF9442_02435, HMPREF9442_01734, HMPREF9442_00696, HMPREF9442_01328

## Compounds and other labels in the diagram
1-Pyrroline-5-carboxylic acid; Adenosine diphosphate; Adenosine triphosphate; Hydrogen Ion; L-Glutamic acid; L-Glutamic acid 5-phosphate; L-Glutamic γ-semialdehyde; L-Proline; NAD; NADH; NADP; NADPH; Phosphate; Protein; Ubiquinol-1; Ubiquinone-1; Water

## Summary
The creation of L-proline in E. coli starts with L-glutamic acid being phosphorylated through an ATP driven glutamate 5-kinase resulting in a L-glutamic acid 5-phosphate. This compound is then reduced through an NADPH driven gamma glutamyl phosphate reductase resulting in the release of a phosphate, an NADP and a L-glutamic gamma-semialdehyde. L-glutamic gamma-semialdehyde is dehydrated spontaneously, resulting in a release of water,hydrogen ion and 1-Pyrroline-5-carboxylic acid. The latter compound is reduced by an NADPH driven pyrroline-5-carboxylate reductase which is then reduced to L-proline. L-proline works as a repressor of the pyrroline-5-carboxylate reductase enzyme and glutamate 5-kinase. Three genetic loci, proA, proB and proC control the biosynthesis of L-proline in E. coli.The pathway begins with a reaction that is catalyzed by γ-glutamyl kinase, which is encoded by proB. Next, NADPH-dependent reduction of γ-glutamyl phosphate to glutamate-5-semialdehyde, occurs through catalyzation by glutamate-5-semialdehyde dehydrogenase, encoded by proA. Following this, both enzymes join together in a multimeric bi-functional enzyme complex called γ-glutamyl kinase-GP-reductase multienzyme complex. This formation is thought to protect the highly labile glutamyl phosphate from the antagonistic nucleophilic and aqueous environment found in the cell. Finally, NADPH-dependent pyrroline-5-carboxylate reductase encoded by proC catalyzes the reduction of pyrroline 5-carboxylate into L-proline. Proline is metabolized in E. coli by returning to the form of L-glutamate, which is then degraded to α-ketoglutarate,which serves as an intermediary of the TCA cycle. Interestingly enough, L-glutamate, the obligate intermediate of the proline degradation pathway, is not able to serve as an outright source of carbon and energy for E. coli, because the rate at which glutamate transport supplies exogenous glutamate is not adequate. The process by which proline is turned into L-glutamate starts with L-proline interacting with ubiquinone through a bifunctional protein putA resulting in an ubiquinol, a hydrogen ion and a 1-pyrroline-5-carboxylic acid. The latter compound is then hydrated spontaneously resulting in a L-glutamic gamma-semialdehyde. This compound is then processed by interacting with water through an NAD driven bifunctional protein putA resulting in a hydrogen ion, NADH and L-glutamic acid.

Pathway: Proline Metabolism (SMP0385181)